Valine Biosynthesis (SMP0395237, PW405625)

Organism: [Clostridium] citroniae WAL-17108
Category: Metabolite Pathway / Metabolic
Propagated by homology from SMP0000832

Reactions among these elements:
1. 2 Pyruvic acid => (S)-2-Acetolactate + Carbon dioxide; enzyme: acetolactate synthase

Proteins:
Ketol-acid reductoisomerase (NADP(+)); Dihydroxy-acid dehydratase; Pyruvate dehydrogenase

Genes in the diagram:
HMPREF9469_05442, HMPREF9469_05419, HMPREF9469_02066, ilvC, ilvD

Compounds and other labels in the diagram:
(R)-2,3-Dihydroxy-isovalerate; (S)-2-Acetolactate; Carbon dioxide; Hydrogen Ion; Isovaleric acid; L-Glutamic acid; L-Valine; NADP; NADPH; Oxoglutaric acid; Protein; Pyruvic acid; Sodium; Water

Description:
The pathway of valine biosynthesis starts with pyruvic acid interacting with a hydrogen ion through a acetolactate synthase / acetohydroxybutanoate synthase or a acetohydroxybutanoate synthase / acetolactate synthase resulting in the release of carbon dioxide and (S)-2-acetolactate. The latter compound then interacts with a hydrogen ion through an NADPH driven acetohydroxy acid isomeroreductase resulting in the release of a NADP and an (R) 2,3-dihydroxy-3-methylvalerate. The latter compound is then dehydrated by a dihydroxy acid dehydratase resulting in the release of water and isovaleric acid. Isovaleric acid interacts with an L-glutamic acid through a Valine Transaminase resulting in a oxoglutaric acid and an L-valine. L-valine is then transported into the periplasmic space through a L-valine efflux transporter.